# Protein biosynthesis > organelle machinery > plastidial ribosome biogenesis > rRNA maturation > endoribonuclease (RNC3/4)

Organism: Marchantia polymorpha
Source: MapMan bin assignment (MapMan store resource 538)

Genes assigned to this bin (1):
- mapoly0003s0025

Identifier: 17.6.2.1.5
Parent bin: Protein biosynthesis > organelle machinery > plastidial ribosome biogenesis > rRNA maturation
